DUMP biosynthesis in Neosynechococcus sphagnicola sy1

Class: Pyrimidine metabolism. Proteins placed by automatic annotation (unreviewed entries).

Sub-pathway: dUMP from dCTP (dUTP route)
Step 2 of 2: dUTP diphosphatase (EC 3.6.1.23). Genes: dut (DO97_09755, A0A098TKI0)
  dUTP + H2O = dUMP + diphosphate + H(+) [RHEA:10248]
